L-methionine biosynthesis via de novo pathway in Novipirellula artificiosorum

Class: Amino-acid biosynthesis. Proteins placed by automatic annotation (unreviewed entries).

Sub-pathway: L-homoserine from L-aspartate
Step 1 of 3: aspartate kinase (EC 2.7.2.4). Genes: ask (Poly41_42200, A0A5C6DJJ1)
  L-aspartate + ATP = 4-phospho-L-aspartate + ADP [RHEA:23776]
Step 2 of 3: aspartate-semialdehyde dehydrogenase (EC 1.2.1.11). Genes: asd2 (Poly41_04970, A0A5C6E3N4)
  L-aspartate 4-semialdehyde + phosphate + NADP(+) = 4-phospho-L-aspartate + NADPH + H(+) [RHEA:24284]
Step 3 of 3: homoserine dehydrogenase (EC 1.1.1.3). Genes: hom (Poly41_17110, A0A5C6E0K3)
  L-homoserine + NADP(+) = L-aspartate 4-semialdehyde + NADPH + H(+) [RHEA:15761]

Sub-pathway: L-methionine from L-homocysteine (MetH route)
Step 1 of 1: methionine synthase (EC 2.1.1.13). Genes: metH_1 (Poly41_10470, A0A5C6E433)
  (6S)-5-methyl-5,6,7,8-tetrahydrofolate + L-homocysteine = (6S)-5,6,7,8-tetrahydrofolate + L-methionine [RHEA:11172]

Sub-pathway: O-acetyl-L-homoserine from L-homoserine
Step 1 of 1: homoserine O-acetyltransferase (EC 2.3.1.31). Genes: metX (Poly41_37100, A0A5C6DH35)
  L-homoserine + acetyl-CoA = O-acetyl-L-homoserine + CoA [RHEA:13701]
